One subsystem of EMBL GEMs Ventosimonas gracilis CV58, a genome-scale metabolic model of Ventosimonas gracilis CV58: 3 reactions and 3 genes.
The model file names no subsystems; reactions are grouped by the subsystem or pathway that their identifiers have in BiGG, VMH, KEGG or MetaCyc, so a group may be only a fragment of its pathway.

reaction | equation | compartment | EC | gene rule | PMID
Betaine-aldehyde dehydrogenase | Betaine aldehyde + H2O + NAD+ => Glycine betaine + 2 H+ + NADH | cytosol | 1.2.1.8 | WP_068389089.1 or WP_068393130.1 | -
Dihydrolipoamide dehydrogenase | NAD+ + Dihydrolipoyl carrier protein LarG => H+ + NADH + Lipoyl carrier protein LarG | cytosol | - | - | -
SER AL | L-Serine => H+ + Pyruvate + Ammonia | cytosol | 4.3.1.19 | WP_068386546.1 | -

Subsystem: Glycine, serine and threonine metabolism